Irf9
Organism: Mus musculus (translated from human by orthology)
Evidence: text mining, prediction, high-throughput screens or automatic expansion of pathway diagrams; not curated as such by hand
Identifier: E9PZJ2

Text-mined or predicted regulation:
Cebpb (CCAAT/enhancer-binding protein beta) induces transcription of Irf9 [ExTRI, FANTOM4, GEREDB, DoRothEA confidence D; PMID 11004486, 11312260]
Gli2 (Transcription activator GLI2) represses transcription of Irf9 [TFactS, DoRothEA confidence D; PMID 14691458]
Irf3 (Interferon regulatory factor 3) induces transcription of Irf9 [ExTRI; PMID 23916490]
Irf9 induces transcription of Irf9 [ExTRI, ReMap, DoRothEA confidence D; PMID 23916490]
Klf6 induces transcription of Irf9 [ExTRI; PMID 16318580]
Transcription factors without a cited paper, each regulates transcription of Irf9: Atf3, Ep300, Rad21, Usf1 [ENCODE-proximal]; Ctcf [ENCODE-proximal, PAZAR, DoRothEA confidence D]; Hnf4a, Mitf [PAZAR, DoRothEA confidence D]